MapMan bin: Cell cycle organisation > mitosis and meiosis > sister chromatid separation > spindle assembly checkpoint machinery > mitotic checkpoint kinase (MPS1)
Species: Anthoceros agrestis
Database: MapMan bin assignment (PLAZA 5.0)
Identifier: 13.3.4.5.6
Parent bin: Cell cycle organisation > mitosis and meiosis > sister chromatid separation > spindle assembly checkpoint machinery

Genes assigned to this bin (1):
- AagrBONN_evm.TU.Sc2ySwM_117.523
